One subsystem of EMBL GEMs Granulicatella balaenopterae DSM 15827, a genome-scale metabolic model of Granulicatella balaenopterae DSM 15827: 4 reactions and 3 genes.
The model file names no subsystems; reactions are grouped by the subsystem or pathway that their identifiers have in BiGG, VMH, KEGG or MetaCyc, so a group may be only a fragment of its pathway.

1. Methylglyoxal synthase, EC 4.2.3.3
   Dihydroxyacetone phosphate → Methylglyoxal + Phosphate  (cytosol)
   Genes: none (spontaneous)

2. Aldose reductase (methylglyoxal), EC 1.1.1.-
   H+ + Methylglyoxal + NADPH → Acetol + NADP+  (cytosol)
   Genes: WP_089747100.1

3. Lactoylglutathione lyase, EC 4.4.1.5
   Reduced glutathione + Methylglyoxal → (R)-S-Lactoylglutathione  (cytosol)
   Genes: WP_089746658.1

4. Hydroxyacylglutathione hydrolase, EC 3.1.2.6
   H2O + (R)-S-Lactoylglutathione → Reduced glutathione + H+ + D-Lactate  (cytosol)
   Genes: WP_089747462.1

Genes: WP_089747100.1, WP_089747462.1, WP_089746658.1

Subsystem: Methylglyoxal Metabolism